Organism: Homo sapiens

Components:
1. APOL1 (Apolipoprotein L1, UniProt O14791)
2. KLK10 (Kallikrein-10, UniProt O43240)
3. DYSF (Dysferlin, UniProt O75923)
4. APOC1 (Apolipoprotein C-I, UniProt P02654)
5. PTPRC (Receptor-type tyrosine-protein phosphatase C, UniProt P08575)
6. PADI2 (Protein-arginine deiminase type-2, UniProt Q9Y2J8)

hu.MAP: huMAP3_06488.1
Evidence: machine learning method evidence used in automatic assertion (ECO:0008004)

Complex: Predicted complex APOC1-APOL1-DYSF-KLK10 and others
Complex Portal accession: CPX-18516